Alanine, aspartate and glutamate metabolism in unclassified Lachnospiraceae (metagenomic species pangenome msp_1149)
Subsystem of Gut microbiome atlas model msp_1149, a genome-scale metabolic model of unclassified Lachnospiraceae (metagenomic species pangenome msp_1149). It holds 12 reactions.
The model file names no subsystems; reactions are grouped by the subsystem or pathway that their identifiers have in BiGG, VMH, KEGG or MetaCyc, so a group may be only a fragment of its pathway.

- NADPH + NH3 + 2-Oxoglutarate + H+ → H2O + NADP + L-Glutamate in the cytosol. L-Glutamate:NADP+ oxidoreductase (deaminating) (EC 1.4.1.3, 1.4.1.4), no gene assigned.
- ATP + NH3 + L-Glutamate → ADP + Phosphate + L-Glutamine + H+ in the cytosol. L-Glutamate:ammonia ligase (ADP-forming) (EC 6.3.1.2), no gene assigned.
- NADPH + 2-Oxoglutarate + L-Glutamine + H+ → NADP + 2 L-Glutamate in the cytosol. L-Glutamate:NADP+ oxidoreductase (transaminating) (EC 1.4.1.13), no gene assigned.
- L-Glutamate + H+ → CO2 + GABA in the cytosol. L-Glutamate 1-carboxy-lyase (EC 4.1.1.15, 4.1.1.19), no gene assigned.
- 2-Oxoglutarate + GABA ⇌ L-Glutamate + 4-Oxobutanoate in the cytosol. 4-Aminobutanoate:2-oxoglutarate aminotransferase (EC 2.6.1.19), no gene assigned.
- 2-Oxoglutarate + L-Aspartate ⇌ L-Glutamate + Oxaloacetate in the cytosol. L-Aspartate:2-oxoglutarate aminotransferase (EC 2.6.1.1), no gene assigned.
- H2O + L-Glutamine → NH3 + L-Glutamate in the cytosol. L-Glutamine amidohydrolase (EC 3.5.1.2, 3.5.1.38, 6.3.5.5), no gene assigned.
- H2O + ATP + L-Aspartate + L-Glutamine → PPi + AMP + L-Glutamate + L-Asparagine in the cytosol. L-aspartate:L-glutamine amido-ligase (AMP-forming) (EC 6.3.5.4), no gene assigned.
- L-Glutamine + D-fructose-6-phosphate → L-Glutamate + D-Glucosamine phosphate in the cytosol. L-Glutamine:D-fructose-6-phosphate aminotransferase (hexose (EC 2.6.1.16), no gene assigned.
- ATP + NH3 + L-Aspartate → PPi + AMP + L-Asparagine in the cytosol. L-Aspartate:ammonia ligase (AMP-forming) (EC 6.3.1.1), no gene assigned.
- ATP + L-Aspartate + Citrulline ⇌ PPi + AMP + L-Argininosuccinate in the cytosol. L-Citrulline:L-aspartate ligase (AMP-forming) (EC 6.3.4.5), no gene assigned.
- L-Argininosuccinate → L-Arginine + Fumarate in the cytosol. N-(L-Argininosuccinate) arginie-lyase (EC 4.3.2.1), no gene assigned.